Adenosylcobalamin biosynthesis in Trabulsiella odontotermitis

Class: Cofactor biosynthesis. Proteins placed by automatic annotation (unreviewed entries).

Sub-pathway: adenosylcobalamin from cob(II)yrinate a,c-diamide
Step 2 of 7: corrinoid adenosyltransferase (EC 2.5.1.17). Genes: GM31_09915 (A0A0L0H1A4)
  2 cob(II)alamin + reduced [electron-transfer flavoprotein] + 2 ATP = 2 adenosylcob(III)alamin + 2 triphosphate + oxidized [electron-transfer flavoprotein] + 3 H(+) [RHEA:28671]
  2 cob(II)yrinate a,c diamide + reduced [electron-transfer flavoprotein] + 2 ATP = 2 adenosylcob(III)yrinate a,c-diamide + 2 triphosphate + oxidized [electron-transfer flavoprotein] + 3 H(+) [RHEA:11528]
Step 5 of 7: adenosylcobinamide-phosphate guanylyltransferase (EC 2.7.7.62); adenosylcobinamide kinase (EC 2.7.1.156). Genes: cobU (GM31_23035, A0A0L0GUE3)
  adenosylcob(III)inamide phosphate + GTP + H(+) = adenosylcob(III)inamide-GDP + diphosphate [RHEA:22712]
  adenosylcob(III)inamide + GTP = adenosylcob(III)inamide phosphate + GDP + H(+) [RHEA:15765]
  adenosylcob(III)inamide + ATP = adenosylcob(III)inamide phosphate + ADP + H(+) [RHEA:15769]
Step 7 of 7: adenosylcobinamide-GDP ribazoletransferase (EC 2.7.8.26). Genes: cobS (GM31_23040, A0A0L0GTS5)
  alpha-ribazole + adenosylcob(III)inamide-GDP = adenosylcob(III)alamin + GMP + H(+) [RHEA:16049]
  alpha-ribazole 5'-phosphate + adenosylcob(III)inamide-GDP = adenosylcob(III)alamin 5'-phosphate + GMP + H(+) [RHEA:23560]

Sub-pathway: precorrin-2 from uroporphyrinogen III
Step 1 of 1: uroporphyrinogen-III C-methyltransferase (EC 2.1.1.107); precorrin-2 dehydrogenase (EC 1.3.1.76); sirohydrochlorin ferrochelatase (EC 4.99.1.4). Genes: cysG (GM31_05430, A0A0L0GMD5)
  uroporphyrinogen III + 2 S-adenosyl-L-methionine = precorrin-2 + 2 S-adenosyl-L-homocysteine + H(+) [RHEA:32459]
  precorrin-2 + NAD(+) = sirohydrochlorin + NADH + 2 H(+) [RHEA:15613]
  siroheme + 2 H(+) = sirohydrochlorin + Fe(2+) [RHEA:24360]
